Cholesterol metabolism in Brachionus calyciflorus

Class: Steroid metabolism. Proteins placed by automatic annotation (unreviewed entries).

Member: adrenodoxin-NADP(+) reductase (EC 1.18.1.6). Genes: OXX778_LOCUS3135 (A0A813NBK4)
  2 reduced [adrenodoxin] + NADP(+) + H(+) = 2 oxidized [adrenodoxin] + NADPH [RHEA:42312]
